KBase model GCF_000585495.1: Pyrimidine metabolism
Organism: Thermococcus nautili
30 reactions and 19 genes.
The model file names no subsystems; reactions are grouped by the subsystem or pathway that their identifiers have in BiGG, VMH, KEGG or MetaCyc, so a group may be only a fragment of its pathway.

reaction | equation | compartment | EC | gene rule | PMID
ATP:CMP phosphotransferase | ATP + CMP + H+ <-> ADP + CDP | cytosol | 2.7.4.14, 2.7.4.25 | cmk | -
ATP:CDP phosphotransferase | ATP + CDP <-> ADP + CTP | cytosol | 2.7.4.6 | ndk | -
2'-Deoxyuridine 5'-triphosphate:oxydized-thioredoxin 2'-oxidoreductase | CTP + trdrd -> H2O + dCTP + trdox | cytosol | 1.17.4.2 | BD01_RS06200 | -
ATP:dCDP phosphotransferase | ATP + dCDP <-> ADP + dCTP | cytosol | 2.7.4.6 | ndk | -
dCTP aminohydrolase | H2O + H+ + dCTP -> NH3 + dUTP | cytosol | 3.5.4.13 | dcd | -
ATP:dUDP phosphotransferase | ATP + dUDP <-> ADP + dUTP | cytosol | 2.7.4.6 | ndk | -
NADPH:oxidized-thioredoxin oxidoreductase | NADPH + H+ + trdox <-> NADP + trdrd | cytosol | 1.6.4.5, 1.8.1.9 | trxB | -
2'-Deoxyuridine 5'-triphosphate:oxydized-thioredoxin 2'-oxidoreductase | UTP + trdrd -> H2O + dUTP + trdox | cytosol | 1.17.4.2 | BD01_RS06200 | -
UTP:ammonia ligase(ADP-forming) | ATP + NH3 + UTP <-> ADP + Phosphate + CTP + 2 H+ | cytosol | 6.3.4.2 | pyrG | -
CTP aminohydrolase | H2O + CTP + H+ -> NH3 + UTP | cytosol | 3.5.4.13 | dcd | -
UTP:L-glutamine amido-ligase (ADP-forming) | H2O + ATP + L-Glutamine + UTP -> ADP + Phosphate + L-Glutamate + CTP + 2 H+ | cytosol | 6.3.4.2 | pyrG | -
ATP:UDP phosphotransferase | ATP + UDP <-> ADP + UTP | cytosol | 2.7.4.6 | ndk | -
ATP:dCMP phosphotransferase | ATP + H+ + dCMP <-> ADP + dCDP | cytosol | 2.7.4.14, 2.7.4.25 | cmk | -
dCMP aminohydrolase | H2O + H+ + dCMP -> NH3 + dUMP | cytosol | 3.5.4.12 | BD01_RS06160 | -
ATP:deoxyuridine 5'-phosphotransferase | ATP + Deoxyuridine <-> ADP + H+ + dUMP | cytosol | 2.7.1.21 | BD01_RS07910 | -
2'-Deoxyuridine 5'-monophosphate phosphohydrolase | H2O + dUMP -> Phosphate + Deoxyuridine | cytosol | 3.1.3.5 | surE | -
5,10-Methylenetetrahydrofolate:dUMP C-methyltransferase | 5-10-Methylenetetrahydrofolate + dUMP -> dTMP + Dihydrofolate | cytosol | 2.1.1.45 | - | -
ATP:thymidine 5'-phosphotransferase | ATP + Thymidine <-> ADP + H+ + dTMP | cytosol | 2.7.1.21 | BD01_RS07910 | -
ATP:dTMP phosphotransferase | ATP + H+ + dTMP <-> ADP + dTDP | cytosol | 2.7.4.12, 2.7.4.13, 2.7.4.9 | tmk | -
ATP:dTDP phosphotransferase | ATP + dTDP <-> ADP + TTP | cytosol | 2.7.4.6 | ndk | -
Orotidine-5'-phosphate:diphosphate phospho-alpha-D-ribosyl-transferase | PRPP + Orotate -> PPi + H+ + Orotidylic acid | cytosol | 2.4.2.10 | pyrE | -
orotidine-5'-phosphate carboxy-lyase (UMP-forming) | H+ + Orotidylic acid -> CO2 + UMP | cytosol | 4.1.1.23 | pyrF | -
ATP:UMP phosphotransferase | ATP + H+ + UMP -> ADP + UDP | cytosol | 2.7.4.14, 2.7.4.22, 2.7.4.4 | - | -
(S)-Dihydroorotate amidohydrolase | H2O + S-Dihydroorotate <-> H+ + N-Carbamoyl-L-aspartate | cytosol | 3.5.2.3 | BD01_RS06800 | -
ITP:cytidine 5'-phosphotransferase | ITP + Cytidine <-> CMP + H+ + IDP | cytosol | 2.7.1.48 | cmk | -
Carbamoyl-phosphate:L-aspartate carbamoyltransferase | L-Aspartate + Carbamoylphosphate -> Phosphate + H+ + N-Carbamoyl-L-aspartate | cytosol | 2.1.3.2 | pyrB or pyrI | -
P1,P4-bis(5'-uridyl)-tetraphosphate uridylohydrolase | H2O + UppppU -> UTP + H+ + UMP | cytosol | 3.6.1.17 | BD01_RS10130 | -
Uridine:phosphate alpha-D-ribosyltransferase | Phosphate + Uridine <-> Uracil + Ribose 1-phosphate | cytosol | 2.4.2.2, 2.4.2.3 | udp | -
uracil hydro-lyase (adding D-ribose 5-phosphate;pseudouridine-5'-phosphate-forming) | Uracil + ribose-5-phosphate -> H2O + Pseudouridine 5'-phosphate | cytosol | 3.2.-.-, 4.2.1.70 | truA | -
UMP:diphosphate phospho-alpha-D-ribosyltransferase | Uracil + PRPP -> PPi + H+ + UMP | cytosol | 2.4.2.9 | upp | -